AMP biosynthesis via de novo pathway in Noviherbaspirillum humi

Class: Purine metabolism. Proteins placed by automatic annotation (unreviewed entries).

Sub-pathway: AMP from IMP
Step 1 of 2: adenylosuccinate synthase (EC 6.3.4.4). Genes: purA (SAMN06265795_10465, A0A239FSC8)
  IMP + L-aspartate + GTP = N(6)-(1,2-dicarboxyethyl)-AMP + GDP + phosphate + 2 H(+) [RHEA:15753]
Step 2 of 2: adenylosuccinate lyase (EC 4.3.2.2). Genes: SAMN06265795_11530 (A0A239K948)
  (2S)-2-[5-amino-1-(5-phospho-beta-D-ribosyl)imidazole-4-carboxamido]succinate = 5-amino-1-(5-phospho-beta-D-ribosyl)imidazole-4-carboxamide + fumarate [RHEA:23920]
  N(6)-(1,2-dicarboxyethyl)-AMP = fumarate + AMP [RHEA:16853]
